S-adenosyl-L-methionine biosynthesis in Neokomagataea tanensis

Class: Amino-acid biosynthesis. Proteins placed by automatic annotation (unreviewed entries).

Sub-pathway: S-adenosyl-L-methionine from L-methionine
Step 1 of 1: methionine adenosyltransferase (EC 2.5.1.6). Genes: metK (D5366_04700, A0A4Y6V7N4)
  L-methionine + ATP + H2O = S-adenosyl-L-methionine + phosphate + diphosphate [RHEA:21080]
